Pathway: Nitrogen metabolism - Pandoraea oxalativorans
KEGG pathway pox00910
Organism: Pandoraea oxalativorans (Prokaryotes > Bacteria > Betaproteobacteria > Pandoraea)
Projected from a reference pathway through KEGG orthologs, so not all of it need apply to this organism.
Class: Metabolism > Energy metabolism

The biological process of the nitrogen cycle is a complex interplay among different microorganisms catalyzing different reactions, where nitrogen is found in various oxidation states ranging from +5 in nitrate to -3 in ammonia. The core nitrogen cycle involves four reduction pathways and two oxidation pathways. Nitrogen fixation is the process of reducing atmospheric molecular nitrogen to ammonia, a biologically useful reduced form incorporated into amino acids and other vital compounds. The ability of fixing atmospheric nitrogen by the nitrogenase enzyme complex is present in restricted prokaryotes (diazotrophs). The other reduction pathways are assimilatory nitrate reduction and dissimilatory nitrate reduction both for conversion to ammonia, and denitrification. Denitrification is a respiration in which nitrate or nitrite is reduced as a terminal electron acceptor under low oxygen or anoxic conditions, producing gaseous nitrogen compounds (N2, NO and N2O) to the atmosphere. The two oxidation pathways are nitrification and anaerobic ammonium oxidation (anammox). Nitrification is the oxidation of ammonia (NH3) with oxygen into nitrite followed by the oxidation of nitrite into nitrate. The first step is performed by ammonia-oxidizing microorganisms (e.g., Nitrosomonas and Nitrosococcus) and the second step by nitrite-oxidizing microorganisms (e.g., Nitrobacter). Anammox is a biochemical process of oxidizing ammonium (NH4+) into dinitrogen gas (N2) using nitrite as an electron acceptor. It occurs in the anammoxosome, a membrane bound compartment inside the cytoplasm, of anammox bacteria (e.g., Planctomycetes).

## Assimilatory nitrate reduction, nitrate => ammonia (module M00531, complete in this genome)
1) Nitrate <=> Nitrite. Nitrite + Acceptor + H2O <=> Nitrate + Reduced acceptor (R00798, EC 1.7.99.-). Catalysed by assimilatory nitrate reductase catalytic subunit: MB84_23310.
2) Nitrite => Ammonia. Ammonia + 3 NAD+ + 2 H2O <=> Nitrite + 3 NADH + 3 H+ (R00787, EC 1.7.1.4). Catalysed by nitrite reductase [NAD(P)H] small subunit: MB84_23315; nitrite reductase [NAD(P)H] large subunit: MB84_23320. Alternatively: Ammonia + 3 NADP+ + 2 H2O <=> Nitrite + 3 NADPH + 3 H+ (R00789, EC 1.7.1.4). Catalysed by nitrite reductase [NAD(P)H] small subunit: MB84_23315; nitrite reductase [NAD(P)H] large subunit: MB84_23320.

## Further reactions
Ammonia => L-Glutamine. ATP + L-Glutamate + Ammonia <=> ADP + Orthophosphate + L-Glutamine (R00253, EC 6.3.1.2). Catalysed by glutamine synthetase: MB84_14655.
L-Glutamate <=> Ammonia. L-Glutamate + NAD+ + H2O <=> 2-Oxoglutarate + Ammonia + NADH + H+ (R00243, EC 1.4.1.3). Catalysed by glutamate dehydrogenase (NAD(P)+): MB84_08875.
L-Glutamate <=> Ammonia. L-Glutamate + NADP+ + H2O <=> 2-Oxoglutarate + Ammonia + NADPH + H+ (R00248, EC 1.4.1.13, 1.4.1.3, 1.4.1.4). Catalysed by glutamate dehydrogenase (NAD(P)+): MB84_08875; glutamate dehydrogenase (NADP+): MB84_04680; glutamate synthase (NADPH) large chain: MB84_02645; glutamate synthase (NADPH) small chain: gltD (MB84_02640).
L-Glutamine => L-Glutamate. 2 L-Glutamate + NADP+ <=> L-Glutamine + 2-Oxoglutarate + NADPH + H+ (R00114, EC 1.4.1.13). Catalysed by glutamate synthase (NADPH) large chain: MB84_02645; glutamate synthase (NADPH) small chain: gltD.
CO2 => HCO3-. HCO3- + H+ <=> CO2 + H2O (R10092, EC 4.2.1.1). Catalysed by carbonic anhydrase: MB84_06675, MB84_16450.
2-Nitropropane => Nitrite. Ethylnitronate + Oxygen + Reduced FMN <=> Acetaldehyde + Nitrite + FMN + H2O (R00025, EC 1.13.12.16). Catalysed by nitronate monooxygenase: MB84_06510, MB84_11670, MB84_16090, MB84_16095.
Formamide => Ammonia + Formate. Formamide + H2O <=> Formate + Ammonia (R00524, EC 3.5.1.49). Catalysed by formamidase: MB84_04675, MB84_19830.

## Other genes on the map
MB84_20370: MFS transporter [K02575]

## Modules complete in this genome
Assimilatory nitrate reduction, nitrate => ammonia (M00531)
